Organism: Helianthus annuus
Source: MapMan bin assignment (PLAZA 5.0)

Regulatory protein (2):
HanXRQChr03g0078061, HanXRQChr13g0409611

MapMan bin: RNA biosynthesis > RNA polymerase II-dependent transcription > upstream transcription pausing
Identifier: 15.3.7
Parent bin: RNA biosynthesis > RNA polymerase II-dependent transcription
Child terms with annotated genes: RNA biosynthesis > RNA polymerase II-dependent transcription > upstream transcription pausing > regulatory protein (BDR) (2)
